Organism: Homo sapiens
Evidence: text mining, prediction, high-throughput screens or automatic expansion of pathway diagrams; not curated as such by hand

Text-mined or predicted regulation:
- PGR (Progesterone receptor) induces transcription of [this gene product] [GEREDB; PMID 20354353]
- Transcription factors without a cited paper, each regulates transcription of [this gene product]: CTCF, EGR1, HNF4A, TAL1, TP53 [PAZAR, DoRothEA confidence D]; TFAP2C [HOCOMOCO, PAZAR, DoRothEA confidence C]
- Phosphorylation at Ser24 by CDK4 [PhosphoNetworks]; CDK5 [PhosphoNetworks]

Target: CDK2AP1
Identifier: O14519
Protein name: Cyclin-dependent kinase 2-associated protein 1